UDP-alpha-D-glucuronate biosynthesis in Aureobasidium subglaciale EXF-2481

Class: Nucleotide-sugar biosynthesis. Proteins placed by automatic annotation (unreviewed entries).

Sub-pathway: UDP-alpha-D-glucuronate from UDP-alpha-D-glucose
Step 1 of 1: UDP-glucose 6-dehydrogenase (EC 1.1.1.22). Genes: AUEXF2481DRAFT_61783 (A0A074YYQ9)
  UDP-alpha-D-glucose + 2 NAD(+) + H2O = UDP-alpha-D-glucuronate + 2 NADH + 3 H(+) [RHEA:23596]
